Path2Models BMID000000142512: Aminoacyl-tRNA biosynthesis
Organism: Cucumis sativus
24 reactions and 51 genes.
The model assigns no subsystems; reactions are grouped by the KEGG pathway of their KEGG reaction, so a group may be only a fragment of its pathway. Arrows are two-way because the pipeline did not curate directions.

reaction | equation | compartment | EC | gene rule | PMID
MNXR55425_i: 10-Formyltetrahydrofolate:L-methionyl-tRNA N-formyltransferase | (6S)-5,6,7,8-tetrahydrofolate + N-formylmethionyl-tRNA(fMet) <-> 10-formyltetrahydrofolate(2-) + Met-tRNA(Met) | intracellular | 2.1.2.9 | LOC101207238 | -
MNXR48613_i: L-Methionine:tRNAMet ligase (AMP-forming) | H(+) + diphosphate(3-) + AMP + Met-tRNA(Met) <-> ATP + L-methionine zwitterion + tRNA(Met) | intracellular | 6.1.1.10 | LOC101208697 or LOC101210109 | -
MNXR55176_i: L-Cysteine:tRNA(Cys) ligase (AMP-forming) | H(+) + ATP + L-cysteine zwitterion + tRNA(Cys) <-> diphosphate(3-) + AMP + L-cysteinyl-tRNA(Cys) | intracellular | 6.1.1.16 | LOC101210985 or LOC101220233 | -
MNXR48752_i: L-glutamate:tRNA(Glu) ligase (AMP-forming) | ATP + L-glutamate + tRNA(Glu) <-> diphosphate(3-) + AMP + L-glutamyl-tRNA(Glu) | intracellular | 6.1.1.17, 6.1.1.24 | LOC101212759 or LOC101218513 or LOC101212759 | -
MNXR59559_i: Glu-tRNA(Gln):L-glutamine amido-ligase(ADP-forming) | H2O + ATP + L-glutamine zwitterion + L-glutamyl-tRNA(Glu) <-> 2 H(+) + ADP + L-glutamate + Gln-tRNA(Gln) + phosphate | intracellular | 6.3.5.7 | LOC101209226 or LOC101212627 or LOC101220103 | -
MNXR35885_i: L-Glutamine:tRNA(Gln) ligase (AMP-forming) | H(+) + diphosphate(3-) + AMP + Gln-tRNA(Gln) <-> ATP + L-glutamine zwitterion + tRNA(Gln) | intracellular | 6.1.1.18 | LOC101210547 | -
MNXR36000_i: Asp-tRNA(Asn):L-glutamine amido-ligase (ADP-forming) | H2O + ATP + L-glutamine zwitterion + L-aspartyl-tRNA(Asn) <-> 2 H(+) + ADP + L-glutamate + Asn-tRNA(Asn) + phosphate | intracellular | 6.3.5.6 | LOC101209226 or LOC101212627 or LOC101220103 | -
MNXR48605_i: L-Asparagine:tRNA(Asn) ligase (AMP-forming) | H(+) + diphosphate(3-) + AMP + Asn-tRNA(Asn) <-> L-asparagine zwitterion + ATP + tRNA(Asn) | intracellular | 6.1.1.22 | LOC101216192 or LOC101217798 or LOC101220532 or 101225750 | -
MNXR48610_i: L-Isoleucine:tRNA(Ile) ligase (AMP-forming) | H(+) + diphosphate(3-) + AMP + L-isoleucyl-tRNA(Ile) <-> L-isoleucine zwitterion + ATP + tRNA(Ile) | intracellular | 6.1.1.5 | LOC101211723 or LOC101212830 | -
MNXR48609_i: L-Histidine:tRNA(His) ligase (AMP-forming) | H(+) + diphosphate(3-) + AMP + L-histidyl-tRNA(His) <-> L-histidine zwitterion + ATP + tRNA(His) | intracellular | 6.1.1.21 | LOC101221612 or LOC101223046 | -
MNXR48614_i: L-Phenylalanine:tRNA(Ala) ligase (AMP-forming) | H(+) + diphosphate(3-) + AMP + L-phenylalanyl-tRNA(Phe) <-> ATP + tRNA(Phe) + L-phenylalanine | intracellular | 6.1.1.20 | LOC101205162 or LOC101210257 or LOC101215317 or 101227653 | -
MNXR48603_i: L-Arginine:tRNA(Arg) ligase (AMP-forming) | 2 H(+) + diphosphate(3-) + AMP + Arg-tRNA(Arg) <-> ATP + L-argininium(1+) + tRNA(Arg) | intracellular | 6.1.1.19 | LOC101222059 or 101226876 | -
MNXR48608_i: glycine:tRNA(Gly) ligase (AMP-forming) | H(+) + diphosphate(3-) + AMP + glycyl-tRNA(Gly) <-> glycine + ATP + tRNA(Gly) | intracellular | 6.1.1.14 | LOC101209684 or LOC101213236 | -
MNXR55086_i: L-Aspartate:tRNA(Asp) ligase (AMP-forming) | ATP + L-aspartate(1-) + tRNA(Asp) <-> diphosphate(3-) + AMP + L-aspartyl-tRNA(Asn) | intracellular | 6.1.1.12, 6.1.1.23 | LOC101222217 or 101229741 | -
MNXR48615_i: L-Serine:tRNA(Ser) ligase (AMP-forming) | H(+) + diphosphate(3-) + AMP + L-seryl-tRNA(Ser) <-> ATP + L-serine + tRNA(Ser) | intracellular | 6.1.1.11 | LOC101207397 | -
MNXR60695_i: L-serine:tRNASec ligase (AMP-forming) | H(+) + ATP + L-serine + tRNA(Sec) <-> diphosphate(3-) + AMP + L-seryl-tRNA(Sec) | intracellular | 6.1.1.11 | LOC101207397 | -
MNXR50045_i: L-Valine:tRNAVal ligase (AMP-forming) | H(+) + diphosphate(3-) + AMP + L-valyl-tRNA(Val) <-> L-valine zwitterion + ATP + tRNA(Val) | intracellular | 6.1.1.9 | LOC101207248 or LOC101207263 or 101230812 | -
MNXR39686_i: L-Alanine:tRNA(Ala) ligase (AMP-forming) | H(+) + diphosphate(3-) + AMP + Ala-tRNA(Ala) <-> ATP + L-alanine zwitterion + tRNA(Ala) | intracellular | 6.1.1.7 | LOC101222905 or 101226013 | -
MNXR55679_i: L-Lysine:tRNALys ligase (AMP-forming) | H(+) + ATP + L-lysinium(1+) + MNXM95609 <-> diphosphate(3-) + AMP + L-lysyl-tRNA(Lys) | intracellular | 6.1.1.6 | LOC101204394 or LOC101217460 or 101228645 | -
MNXR48611_i: L-Leucine:tRNA(Leu) ligase (AMP-forming) | H(+) + diphosphate(3-) + AMP + Leu-tRNA(Leu) <-> L-leucine zwitterion + ATP + tRNA(Leu) | intracellular | 6.1.1.4 | LOC101211315 or LOC101213618 or 101231275 | -
MNXR48616_i: L-Threonine:tRNA(Thr) ligase (AMP-forming) | H(+) + diphosphate(3-) + AMP + L-threonyl-tRNA(Thr) <-> L-threonine zwitterion + ATP + tRNA(Thr) | intracellular | 6.1.1.3 | LOC101211267 or LOC101212232 | -
MNXR48617_i: L-Tryptophan -tRNA(Trp) ligase (AMP-forming) | H(+) + diphosphate(3-) + AMP + L-tryptophyl-tRNA(Trp) <-> ATP + tRNA(Trp) + L-tryptophan zwitterion | intracellular | 6.1.1.2 | LOC101203149 or LOC101219148 | -
MNXR39679_i: L-Tyrosine:tRNA(Tyr) ligase (AMP-forming) | H(+) + diphosphate(3-) + AMP + L-tyrosyl-tRNA(Tyr) <-> ATP + L-tyrosine zwitterion + tRNA(Tyr) | intracellular | 6.1.1.1 | LOC101218148 or LOC101223056 or 101229398 | -
MNXR39691_i: L-proline:tRNA(Pro) ligase (AMP-forming) | H(+) + diphosphate(3-) + AMP + L-prolyl-tRNA(Pro) <-> L-proline + ATP + tRNA(Pro) | intracellular | 6.1.1.15 | LOC101211125 or LOC101217773 or 101228919 | -